7-cyano-7-deazaguanine biosynthesis in Corallococcus macrosporus DSM 14697

Class: Purine metabolism. Proteins placed by automatic annotation (unreviewed entries).

Member: 6-carboxytetrahydropterin synthase (EC 4.1.2.50). Genes: MYMAC_006563 (A0A250K6C0)
  7,8-dihydroneopterin 3'-triphosphate + H2O = 6-carboxy-5,6,7,8-tetrahydropterin + triphosphate + acetaldehyde + 2 H(+) [RHEA:27966]
Member: 7-carboxy-7-deazaguanine synthase (EC 4.3.99.3). Genes: queE (MYMAC_000520, A0A250JN60)
  6-carboxy-5,6,7,8-tetrahydropterin + H(+) = 7-carboxy-7-carbaguanine + NH4(+) [RHEA:27974]
Member: 7-cyano-7-deazaguanine synthase (EC 6.3.4.20). Genes: queC (MYMAC_006125, A0A250K2Z2)
  7-carboxy-7-carbaguanine + NH4(+) + 2 ATP = 7-cyano-7-carbaguanine + 2 AMP + 2 diphosphate + 2 H(+) [RHEA:27982]
